Pathway: Glycerophospholipid metabolism - Neisseria mucosa FDAARGOS_260
KEGG pathway nsi00564
Organism: Neisseria mucosa FDAARGOS_260 (Prokaryotes > Bacteria > Betaproteobacteria > Neisseria)
The steps and any description are KEGG's general ones. This genome's genes are matched to them by orthology.
Class: Metabolism > Lipid metabolism

Phosphatidylethanolamine (PE) biosynthesis, PA => PS => PE (module M00093, complete in this genome)
1) Phosphatidate => CDP-diacylglycerol. CTP + Phosphatidate <=> Diphosphate + CDP-diacylglycerol (R01799, EC 2.7.7.41). Catalysed by phosphatidate cytidylyltransferase: A6J88_02665.
2) CDP-diacylglycerol => Phosphatidylserine. CDP-diacylglycerol + L-Serine <=> CMP + Phosphatidylserine (R01800, EC 2.7.8.8). Catalysed by CDP-diacylglycerol---serine O-phosphatidyltransferase: pssA (A6J88_07780).
3) Phosphatidylserine => Phosphatidylethanolamine. Phosphatidylserine <=> Phosphatidylethanolamine + CO2 (R02055, EC 4.1.1.65). Catalysed by phosphatidylserine decarboxylase: A6J88_08750.

Further reactions
* 1,2-Diacyl-sn-glycerol => Phosphatidate. ATP + 1,2-Diacyl-sn-glycerol <=> ADP + Phosphatidate (R02240, EC 2.7.1.107). Catalysed by diacylglycerol kinase (ATP): A6J88_07155.
* Phosphatidylcholine => 1-Acyl-sn-glycero-3-phosphocholine. Phosphatidylcholine + H2O <=> 1-Acyl-sn-glycero-3-phosphocholine + Fatty acid (R01315, EC 3.1.1.4). Catalysed by phospholipase A1/A2: A6J88_01045.
* Phosphatidylcholine => 2-Acyl-sn-glycero-3-phosphocholine. Phosphatidylcholine + H2O <=> 2-Acyl-sn-glycero-3-phosphocholine + Fatty acid (R01316, EC 3.1.1.32). Catalysed by phospholipase A1/A2: A6J88_01045.
* sn-Glycerol 3-phosphate <=> Glycerone phosphate. sn-Glycerol 3-phosphate + NAD+ <=> Glycerone phosphate + NADH + H+ (R00842, EC 1.1.1.94). Catalysed by glycerol-3-phosphate dehydrogenase (NAD(P)+): A6J88_05200.
* 1-Acyl-sn-glycerol 3-phosphate => Phosphatidate. Phosphatidate + CoA <=> 1-Acyl-sn-glycerol 3-phosphate + Acyl-CoA (R02241, EC 2.3.1.51). Catalysed by 1-acyl-sn-glycerol-3-phosphate acyltransferase: A6J88_13485, A6J88_13650, A6J88_06035.
* sn-Glycerol 3-phosphate <=> Glycerone phosphate. sn-Glycerol 3-phosphate + NADP+ <=> Glycerone phosphate + NADPH + H+ (R00844, EC 1.1.1.94). Catalysed by glycerol-3-phosphate dehydrogenase (NAD(P)+): A6J88_05200.
* sn-Glycerol 3-phosphate => 1-Acyl-sn-glycerol 3-phosphate. Acyl phosphate + sn-Glycerol 3-phosphate <=> 1-Acyl-sn-glycerol 3-phosphate + Orthophosphate (R12241, EC 2.3.1.275). Catalysed by acyl phosphate:glycerol-3-phosphate acyltransferase: A6J88_06800.
* Phosphatidylserine => 2-Acyl-sn-glycero-3-phosphoserine. Phosphatidylserine + H2O <=> 2-Acyl-sn-glycero-3-phosphoserine + Fatty acid (R04034, EC 3.1.1.32). Catalysed by phospholipase A1/A2: A6J88_01045.
* Phosphatidylethanolamine => 1-Acyl-sn-glycero-3-phosphoethanolamine. Phosphatidylethanolamine + H2O <=> 1-Acyl-sn-glycero-3-phosphoethanolamine + Fatty acid (R02053, EC 3.1.1.4). Catalysed by phospholipase A1/A2: A6J88_01045.
* Phosphatidylethanolamine => 2-Acyl-sn-glycero-3-phosphoethanolamine. Phosphatidylethanolamine + H2O <=> 2-Acyl-sn-glycero-3-phosphoethanolamine + Fatty acid (R02054, EC 3.1.1.32). Catalysed by phospholipase A1/A2: A6J88_01045.
* CDP-diacylglycerol => Phosphatidylglycerophosphate. CDP-diacylglycerol + sn-Glycerol 3-phosphate <=> CMP + Phosphatidylglycerophosphate (R01801, EC 2.7.8.5). Catalysed by CDP-diacylglycerol---glycerol-3-phosphate 3-phosphatidyltransferase: pgsA (A6J88_12225).
* Phosphatidylglycerophosphate => Phosphatidylglycerol. Phosphatidylglycerophosphate + H2O <=> Phosphatidylglycerol + Orthophosphate (R02029, EC 3.1.3.27). Catalysed by phosphatidylglycerophosphatase A: A6J88_06345.
* Phosphatidylglycerol => Cardiolipin. 2 Phosphatidylglycerol <=> Cardiolipin + Glycerol (R07390, EC 2.7.8.-). Catalysed by cardiolipin synthase A/B: cls (A6J88_12055).
* Phosphatidylglycerol => Cardiolipin. Phosphatidylglycerol + Phosphatidylethanolamine <=> Cardiolipin + Ethanolamine (R11062, EC 2.7.8.-). Catalysed by cardiolipin synthase C: A6J88_08930.

Modules complete in this genome
* Phosphatidylethanolamine (PE) biosynthesis, PA => PS => PE (M00093)
